One subsystem of EMBL GEMs Desulfotomaculum putei DSM 12395, a genome-scale metabolic model of Desulfotomaculum putei DSM 12395: 4 reactions and 3 genes.
The model file names no subsystems; reactions are grouped by the subsystem or pathway that their identifiers have in BiGG, VMH, KEGG or MetaCyc, so a group may be only a fragment of its pathway.

reaction | equation | compartment | EC | gene rule | PMID
Isobutyryl-CoA mutase | Butanoyl-CoA <=> Isobutyryl-CoA | cytosol | 5.4.99.13 | - | -
3-oxoacid CoA-transferase (Succinyl-CoA: acetoacetate) | Acetoacetate + Succinyl-CoA => Acetoacetyl-CoA + Succinate | cytosol | 2.8.3.5 | WP_073236772.1 | -
Pyruvate,phosphate dikinase. | ATP + Phosphate + Pyruvate => AMP + H+ + Phosphoenolpyruvate + Diphosphate | cytosol | 2.7.9.1 | WP_073239611.1 | -
Ribulose-bisphosphate carboxylase | CO2 + H2O + D-Ribulose 1,5-bisphosphate => 2 3-Phospho-D-glycerate + 2 H+ | cytosol | 4.1.1.39 | WP_073240254.1 | -

Subsystem: Central Metabolism